Peptidoglycan biosynthesis in Spirosoma agri

Class: Cell wall biogenesis. Proteins placed by automatic annotation (unreviewed entries).

Member: UDP-N-acetylmuramate dehydrogenase (EC 1.3.1.98). Genes: murB (GK091_00570, A0A6M0IC83)
  UDP-N-acetyl-alpha-D-muramate + NADP(+) = UDP-N-acetyl-3-O-(1-carboxyvinyl)-alpha-D-glucosamine + NADPH + H(+) [RHEA:12248]
Member: glutamate racemase (EC 5.1.1.3). Genes: murI (GK091_11860, A0A6M0IH28)
  L-glutamate = D-glutamate [RHEA:12813]
Member: UDP-N-acetylmuramoyl-L-alanine--D-glutamate ligase (EC 6.3.2.9). Genes: murD (GK091_02455, A0A6M0ID28)
  UDP-N-acetyl-alpha-D-muramoyl-L-alanine + D-glutamate + ATP = UDP-N-acetyl-alpha-D-muramoyl-L-alanyl-D-glutamate + ADP + phosphate + H(+) [RHEA:16429]
Member: UDP-N-acetylglucosamine 1-carboxyvinyltransferase (EC 2.5.1.7). Genes: murA (GK091_20235, A0A6M0IMU3)
  phosphoenolpyruvate + UDP-N-acetyl-alpha-D-glucosamine = UDP-N-acetyl-3-O-(1-carboxyvinyl)-alpha-D-glucosamine + phosphate [RHEA:18681]
Member: UDP-N-acetylmuramate--L-alanine ligase (EC 6.3.2.8). Genes: murC (GK091_02470, A0A6M0IBY2)
  UDP-N-acetyl-alpha-D-muramate + L-alanine + ATP = UDP-N-acetyl-alpha-D-muramoyl-L-alanine + ADP + phosphate + H(+) [RHEA:23372]
Member: UDP-N-acetylmuramoyl-L-alanyl-D-glutamate--2,6-diaminopimelate ligase (EC 6.3.2.13). Genes: murE (GK091_02395, A0A6M0ID81)
  UDP-N-acetyl-alpha-D-muramoyl-L-alanyl-D-glutamate + meso-2,6-diaminopimelate + ATP = UDP-N-acetyl-alpha-D-muramoyl-L-alanyl-gamma-D-glutamyl-meso-2,6-diaminopimelate + ADP + phosphate + H(+) [RHEA:23676]
Member: peptidoglycan glycosyltransferase (EC 2.4.99.28). Genes: mtgA (GK091_24005, A0A6M0INR7)
  [GlcNAc-(1->4)-Mur2Ac(oyl-L-Ala-gamma-D-Glu-L-Lys-D-Ala-D-Ala)](n)-di-trans,octa-cis-undecaprenyl diphosphate + beta-D-GlcNAc-(1->4)-Mur2Ac(oyl-L-Ala-gamma-D-Glu-L-Lys-D-Ala-D-Ala)-di-trans,octa-cis-undecaprenyl diphosphate = [GlcNAc-(1->4)-Mur2Ac(oyl-L-Ala-gamma-D-Glu-L-Lys-D-Ala-D-Ala)](n+1)-di-trans,octa-cis-undecaprenyl diphosphate + di-trans,octa-cis-undecaprenyl diphosphate + H(+) [RHEA:23708]
Member: UDP-N-acetylmuramoyl-tripeptide--D-alanyl-D-alanine ligase (EC 6.3.2.10). Genes: murF (GK091_22645, A0A6M0IP25)
  D-alanyl-D-alanine + UDP-N-acetyl-alpha-D-muramoyl-L-alanyl-gamma-D-glutamyl-meso-2,6-diaminopimelate + ATP = UDP-N-acetyl-alpha-D-muramoyl-L-alanyl-gamma-D-glutamyl-meso-2,6-diaminopimeloyl-D-alanyl-D-alanine + ADP + phosphate + H(+) [RHEA:28374]
Member: phospho-N-acetylmuramoyl-pentapeptide-transferase (EC 2.7.8.13). Genes: mraY (GK091_02400, A0A6M0IBU6)
  UDP-N-acetyl-alpha-D-muramoyl-L-alanyl-gamma-D-glutamyl-meso-2,6-diaminopimeloyl-D-alanyl-D-alanine + di-trans,octa-cis-undecaprenyl phosphate = di-trans,octa-cis-undecaprenyl diphospho-N-acetyl-alpha-D-muramoyl-L-alanyl-D-glutamyl-meso-2,6-diaminopimeloyl-D-alanyl-D-alanine + UMP [RHEA:28386]
Member: undecaprenyldiphospho-muramoylpentapeptide beta-N-acetylglucosaminyltransferase (EC 2.4.1.227). Genes: murG (GK091_02465, A0A6M0IC06)
  di-trans,octa-cis-undecaprenyl diphospho-N-acetyl-alpha-D-muramoyl-L-alanyl-D-glutamyl-meso-2,6-diaminopimeloyl-D-alanyl-D-alanine + UDP-N-acetyl-alpha-D-glucosamine = di-trans,octa-cis-undecaprenyl diphospho-[N-acetyl-alpha-D-glucosaminyl-(1->4)]-N-acetyl-alpha-D-muramoyl-L-alanyl-D-glutamyl-meso-2,6-diaminopimeloyl-D-alanyl-D-alanine + UDP + H(+) [RHEA:31227]
Other members. Genes: GK091_15085 (A0A6M0IKP5)
